One subsystem of EMBL GEMs Listeria fleischmannii subsp coloradonensis TTU M1 001, a genome-scale metabolic model of Listeria fleischmannii subsp coloradonensis TTU M1 001: 4 reactions and 3 genes.
The model file names no subsystems; reactions are grouped by the subsystem or pathway that their identifiers have in BiGG, VMH, KEGG or MetaCyc, so a group may be only a fragment of its pathway.

reaction | equation | compartment | EC | gene rule | PMID
Isobutyryl-CoA mutase | Butanoyl-CoA <=> Isobutyryl-CoA | cytosol | 5.4.99.13 | - | -
Inositol 2-dehydrogenase | Myo-Inositol + Nicotinamide adenine dinucleotide => H+ + Nicotinamide adenine dinucleotide - reduced + 2-Inosose | cytosol | 1.1.1.18 | WP_007542918.1 or WP_007544741.1 | -
2-ketoglutarate ferredoxin oxidoreductase | 2-Oxoglutarate + Coenzyme A + Ferredoxin (oxidized form 4:2) => CO2 + H+ + Succinyl-CoA + Ferredoxin (reduced form 4:2) | cytosol | - | - | -
Pyruvate,phosphate dikinase. | ATP + Phosphate + Pyruvate => AMP + H+ + Phosphoenolpyruvate + Diphosphate | cytosol | 2.7.9.1 | WP_007543507.1 | -

Subsystem: Central Metabolism